A KEGG organism pathway
Organism: Thiobacillus denitrificans (Prokaryotes > Bacteria > Betaproteobacteria > Thiobacillus)
Projected from a reference pathway through KEGG orthologs, so not all of it need apply to this organism.

Interactions and regulation (reference wiring, genes placed by orthology):
  Key: -> activation, -| inhibition, => induced expression, =| repressed expression, --- binding, -+- dissociation, ..> indirect effect, -/- lost interaction, ... state change.
  beta-Lactam antibiotics -| Tbd_0201 [mrcA]; Tbd_0263 [mrdA]; Tbd_0113 [ftsI]; the complex of Tbd_1417 [acrB]/Tbd_2397 [acrB] + Tbd_1418 [acrA]/Tbd_2396 [acrA] + Tbd_1897 [tolC] group (Tbd_1897 [tolC], Tbd_2321 [tolC], Tbd_2697 [tolC], Tbd_1416 [oprM])
  beta-Lactam antibiotics -> Tbd_0253 [ampG] (indirect effect)
  Tbd_0253 [ampG] -> Tbd_0727 [nagZ] (indirect effect)

Genes:
  Tbd_0253: putative transport transmembrane protein [K08218]
  Tbd_0727: beta-N-acetylhexosaminidase [K01207; EC 3.2.1.52]
  Tbd_1418: Secretion protein HlyD [K03585]
  Tbd_2396: Secretion protein HlyD [K03585]
  Tbd_1417: Hydrophobe/amphiphile efflux-1 HAE1 [K18138]
  Tbd_2397: acriflavin resistance protein [K18138]
  Tbd_1416: RND efflux system outer membrane lipoprotein NodT [K18139]
  Tbd_1897: putative Outer membrane protein [K12340]
  Tbd_2321: putative secretion protein [K12340]
  Tbd_2697: type I secretion outer membrane protein, TolC [K12340]
  Tbd_0201: peptidoglycan glycosyltransferase [K05366; EC 2.4.99.28, 3.4.16.4]
  Tbd_0263: peptidoglycan glycosyltransferase [K05515; EC 3.4.16.4]
  Tbd_0113: peptidoglycan glycosyltransferase [K03587; EC 3.4.16.4]

This pathway is beta-Lactam resistance - Thiobacillus denitrificans.
KEGG pathway tbd01501
Class: Human Diseases > Drug resistance: antimicrobial
